# Phenylalanine metabolism - Legionella jordanis
KEGG pathway ljr00360
Organism: Legionella jordanis (Prokaryotes > Bacteria > other Gammaproteobacteria > Legionella)
Projected from a reference pathway through KEGG orthologs, so not all of it need apply to this organism.
Class: Metabolism > Amino acid metabolism

[Reactions]
4-Hydroxy-2-oxopentanoate => Acetaldehyde. Acetaldehyde + Pyruvate <=> 4-Hydroxy-2-oxopentanoate (R00750, EC 4.1.3.39). Catalysed by 4-hydroxy 2-oxovalerate aldolase: mhpE (NCTC11533_00845).
Phenylpyruvate <=> L-Phenylalanine. L-Phenylalanine + 2-Oxoglutarate <=> Phenylpyruvate + L-Glutamate (R00694, EC 2.6.1.1, 2.6.1.9). Catalysed by aspartate aminotransferase: NCTC11533_02850; histidinol-phosphate aminotransferase: hisC (NCTC11533_01694), hisC-2 (NCTC11533_02051).
Phenylpyruvate => 2-Hydroxyphenylacetate. Phenylpyruvate + Oxygen <=> 2-Hydroxyphenylacetate + CO2 (R01372, EC 1.13.11.27). Catalysed by 4-hydroxyphenylpyruvate dioxygenase: lly (NCTC11533_01988).
D-Phenylalanine <=> Phenylpyruvate. D-Phenylalanine + 2-Oxoglutarate <=> Phenylpyruvate + D-Glutamate (R01582, EC 2.6.1.21). Catalysed by D-alanine transaminase: dat (NCTC11533_01439).
L-Phenylalanine => L-Tyrosine. Tetrahydrobiopterin + L-Phenylalanine + Oxygen <=> Dihydrobiopterin + L-Tyrosine + H2O (R01795, EC 1.14.16.1). Catalysed by phenylalanine-4-hydroxylase: phhA (NCTC11533_00749).
